Tetrahydrofolate interconversion in Aequorivita antarctica

Class: One-carbon metabolism. Proteins placed by automatic annotation (unreviewed entries).

Member: glycine hydroxymethyltransferase (EC 2.1.2.1). Genes: glyA (ESU54_16635, A0A5C6YV24)
  (6R)-5,10-methylene-5,6,7,8-tetrahydrofolate + glycine + H2O = (6S)-5,6,7,8-tetrahydrofolate + L-serine [RHEA:15481]
Member: methylenetetrahydrofolate reductase (NADH) (EC 1.5.1.54); methylenetetrahydrofolate reductase [NAD(P)H] (EC 1.5.1.20). Genes: metF (ESU54_09760, A0A5C6YYZ4)
  (6S)-5-methyl-5,6,7,8-tetrahydrofolate + NAD(+) = (6R)-5,10-methylene-5,6,7,8-tetrahydrofolate + NADH + H(+) [RHEA:19821]
Member: formate--tetrahydrofolate ligase (EC 6.3.4.3). Genes: fhs (ESU54_12445, A0A5C6YYI5)
  (6S)-5,6,7,8-tetrahydrofolate + formate + ATP = (6R)-10-formyltetrahydrofolate + ADP + phosphate [RHEA:20221]
Member: methenyltetrahydrofolate cyclohydrolase (EC 3.5.4.9); methylenetetrahydrofolate dehydrogenase (NADP(+)) (EC 1.5.1.5). Genes: folD (ESU54_13225, A0A5C6YXQ3)
  (6R)-5,10-methenyltetrahydrofolate + H2O = (6R)-10-formyltetrahydrofolate + H(+) [RHEA:23700]
  (6R)-5,10-methylene-5,6,7,8-tetrahydrofolate + NADP(+) = (6R)-5,10-methenyltetrahydrofolate + NADPH [RHEA:22812]
